Chorismate biosynthesis in Labedella endophytica

Class: Metabolic intermediate biosynthesis. Proteins placed by automatic annotation (unreviewed entries).

Sub-pathway: chorismate from D-erythrose 4-phosphate and phosphoenolpyruvate
Step 1 of 7: 3-deoxy-7-phosphoheptulonate synthase (EC 2.5.1.54). Genes: ELQ94_04550 (A0A3S0VUP2)
  D-erythrose 4-phosphate + phosphoenolpyruvate + H2O = 7-phospho-2-dehydro-3-deoxy-D-arabino-heptonate + phosphate [RHEA:14717]
Step 2 of 7: 3-dehydroquinate synthase (EC 4.2.3.4). Genes: aroB (ELQ94_03935, A0A3S0Y1B8)
  7-phospho-2-dehydro-3-deoxy-D-arabino-heptonate = 3-dehydroquinate + phosphate [RHEA:21968]
Step 3 of 7: 3-dehydroquinate dehydratase (EC 4.2.1.10). Genes: aroQ (ELQ94_03930, A0A3S0XAF5)
  3-dehydroquinate = 3-dehydroshikimate + H2O [RHEA:21096]
Step 5 of 7: shikimate kinase (EC 2.7.1.71). Genes: aroK (ELQ94_03940, A0A433JV31)
  shikimate + ATP = 3-phosphoshikimate + ADP + H(+) [RHEA:13121]
Step 6 of 7: 3-phosphoshikimate 1-carboxyvinyltransferase (EC 2.5.1.19). Genes: aroA (ELQ94_07225, A0A433JSK8)
  3-phosphoshikimate + phosphoenolpyruvate = 5-O-(1-carboxyvinyl)-3-phosphoshikimate + phosphate [RHEA:21256]
Step 7 of 7: chorismate synthase (EC 4.2.3.5). Genes: aroC (ELQ94_03945, A0A433JS19)
  5-O-(1-carboxyvinyl)-3-phosphoshikimate = chorismate + phosphate [RHEA:21020]
